Pentose phosphate pathway in Pediococcus acidilactici ERR2221293
Subsystem of AGORA2 Pediococcus acidilactici ERR2221293, a genome-scale metabolic model of Pediococcus acidilactici ERR2221293, version 2.01. It holds 23 reactions and 29 genes.
Reactions are grouped by the subsystem they have in other AGORA2 strains.

1. Deoxyribokinase (DRBK), EC 2.7.1.15
   ATP + 2-deoxy-D-ribose -> 2-deoxy-D-ribose 5-phosphate(2-) + ADP + H+  (cytoplasm)
   Genes: ERR2221293.contigs.RAST.CDS.1035 or ERR2221293.contigs.RAST.CDS.1208
   Rhea 30874; KEGG R02750; MetaNetX MNXR97781

2. 2-Deoxy-D-ribose-5-phosphate acetaldehyde-lyase (DRPAr), EC 4.1.2.4
   2-deoxy-D-ribose 5-phosphate(2-) <-> Acetaldehyde + Glyceraldehyde 3-phosphate  (cytoplasm)
   Genes: ERR2221293.contigs.RAST.CDS.195
   MetaNetX MNXR50871

3. Transaldolase (TALA), EC 2.2.1.2
   Glyceraldehyde 3-phosphate + Sedoheptulose 7-phosphate <-> D-Erythrose 4-phosphate + D-Fructose 6-phosphate  (cytoplasm)
   Genes: ERR2221293.contigs.RAST.CDS.235
   KEGG R01827; MetaNetX MNXR104715

4. Sedoheptulose 1,7-bisphosphate D-glyceraldehyde-3-phosphate-lyase (FBA3), EC 4.1.2.13
   Sedoheptulose 1,7-bisphosphate <-> Dihydroxyacetone phosphate + D-Erythrose 4-phosphate  (cytoplasm)
   Genes: ERR2221293.contigs.RAST.CDS.472 or ERR2221293.contigs.RAST.CDS.226 or ERR2221293.contigs.RAST.CDS.1324
   MetaNetX MNXR2186

5. 2-Deoxy-D-Ribose 1-Phosphate 1, 5-Phosphomutase Ec:5.4.2.7 (r0570)
   2-Deoxy-D-ribose 1-phosphate <-> 2-deoxy-D-ribose 5-phosphate(2-)  (cytoplasm)
   Genes: ERR2221293.contigs.RAST.CDS.194
   MetaNetX MNXR4396

6. beta-D-Glucose-6-phosphateNADP+ 1-oxoreductase (G6PBDH), EC 1.1.1.49
   beta-D-glucose 6-phosphate + NADP+ <-> 6-phospho-D-glucono-1,5-lactone + H+ + NADPH  (cytoplasm)
   Genes: ERR2221293.contigs.RAST.CDS.1240
   MetaNetX MNXR2456

7. 6-Phosphogluconolactonase (PGL), EC 3.1.1.31
   6-phospho-D-glucono-1,5-lactone + H2O -> 6-Phospho-D-gluconate + H+  (cytoplasm)
   Genes: ERR2221293.contigs.RAST.CDS.427
   Rhea 12559; KEGG R02035; MetaNetX MNXR102539

8. Phosphogluconate Dehydrogenase (GND), EC 1.1.1.351, 1.1.1.44
   6-Phospho-D-gluconate + NADP+ -> CO2 + NADPH + D-ribulose 5-phosphate(2-)  (cytoplasm)
   Genes: ERR2221293.contigs.RAST.CDS.941 or ERR2221293.contigs.RAST.CDS.1333 or ERR2221293.contigs.RAST.CDS.1628
   Rhea 10119; KEGG R01528; MetaNetX MNXR100389

9. Ribulose 5-Phosphate 3-Epimerase (RPE), EC 5.1.3.1
   D-ribulose 5-phosphate(2-) <-> D-xylulose 5-phosphate(2-)  (cytoplasm)
   Genes: ERR2221293.contigs.RAST.CDS.1687
   KEGG R01529; MetaNetX MNXR104083

10. D-Xylulose 5-phosphate D-glyceraldehyde-3-phosphate-lyase (XU5PG3PL), EC 4.1.2.22
   phosphate + D-xylulose 5-phosphate(2-) -> Acetyl phosphate + Glyceraldehyde 3-phosphate + H2O  (cytoplasm)
   Genes: ERR2221293.contigs.RAST.CDS.696
   MetaNetX MNXR79509

11. Ribose-5-Phosphate Isomerase (RPI), EC 5.3.1.6
   alpha-D-Ribose 5-phosphate <-> D-ribulose 5-phosphate(2-)  (cytoplasm)
   Genes: ERR2221293.contigs.RAST.CDS.1486
   MetaNetX MNXR104084

12. phosphogluconate dehydrogenase, NAD-dependent (GND2)
   6-Phospho-D-gluconate + NAD+ -> CO2 + NADH + D-ribulose 5-phosphate(2-)  (cytoplasm)
   Genes: ERR2221293.contigs.RAST.CDS.1333 or ERR2221293.contigs.RAST.CDS.941 or ERR2221293.contigs.RAST.CDS.1628
   MetaNetX MNXR22552

13. glucose 6-phosphate dehydrogenase (G6PDH2)
   D-Glucose 6-phosphate + NADP+ -> 6-phospho-D-glucono-1,5-lactone + H+ + NADPH  (cytoplasm)
   Genes: ERR2221293.contigs.RAST.CDS.1240

14. gluconokinase (GNK), EC 2.7.1.12
   ATP + D-gluconate -> 6-Phospho-D-gluconate + ADP + H+  (cytoplasm)
   Genes: ERR2221293.contigs.RAST.CDS.939 or ERR2221293.contigs.RAST.CDS.1332
   Rhea 19436; KEGG R01737; MetaNetX MNXR100390

15. beta-D-Glucose:NAD+ 1-oxoreductase (GNOX), EC 1.1.1.47
   beta D-glucose + NAD+ <-> Gluconolactone + H+ + NADH  (cytoplasm)
   Genes: ERR2221293.contigs.RAST.CDS.561 or ERR2221293.contigs.RAST.CDS.1869 or ERR2221293.contigs.RAST.CDS.1866 or ERR2221293.contigs.RAST.CDS.553 or ERR2221293.contigs.RAST.CDS.1868
   MetaNetX MNXR14840

16. beta-D-Glucose:NADP+ 1-oxoreductase (GNOXy), EC 1.1.1.47
   beta D-glucose + NADP+ <-> Gluconolactone + H+ + NADPH  (cytoplasm)
   Genes: ERR2221293.contigs.RAST.CDS.1868 or ERR2221293.contigs.RAST.CDS.1869 or ERR2221293.contigs.RAST.CDS.561 or ERR2221293.contigs.RAST.CDS.553 or ERR2221293.contigs.RAST.CDS.1866
   MetaNetX MNXR6068

17. ATPSedoheptulose 7-phosphate 1-phosphotransferase (PFK_3), EC 2.7.1.11
   ATP + Sedoheptulose 7-phosphate -> ADP + H+ + Sedoheptulose 1,7-bisphosphate  (cytoplasm)
   Genes: ERR2221293.contigs.RAST.CDS.1944
   MetaNetX MNXR4174

18. Phosphopentomutase (PPM), EC 5.4.2.-, 5.4.2.2, 5.4.2.7
   alpha-D-Ribose 1-phosphate <-> alpha-D-Ribose 5-phosphate  (cytoplasm)
   Genes: ERR2221293.contigs.RAST.CDS.194
   MetaNetX MNXR103115

19. Phosphoribosylpyrophosphate Synthetase (PRPPS), EC 2.7.6.1
   ATP + alpha-D-Ribose 5-phosphate <-> AMP + H+ + 5-Phospho-alpha-D-ribose 1-diphosphate  (cytoplasm)
   Genes: ERR2221293.contigs.RAST.CDS.757 or ERR2221293.contigs.RAST.CDS.396
   MetaNetX MNXR103215

20. Ribokinase (RBK), EC 2.7.1.15
   ATP + D-ribose -> ADP + H+ + alpha-D-Ribose 5-phosphate  (cytoplasm)
   Genes: ERR2221293.contigs.RAST.CDS.1208 or ERR2221293.contigs.RAST.CDS.1035
   MetaNetX MNXR103431

21. D-Ribulokinase (RBK_D), EC 2.7.1.47
   ATP + D-ribulose -> ADP + H+ + D-ribulose 5-phosphate(2-)  (cytoplasm)
   Genes: ERR2221293.contigs.RAST.CDS.1535

22. L-ribulokinase (L-ribulose) (RBK_L1), EC 2.7.1.16
   ATP + L-Ribulose -> ADP + H+ + L-Ribulose 5-phosphate  (cytoplasm)
   Genes: ERR2221293.contigs.RAST.CDS.1535
   MetaNetX MNXR5448

23. Xylulokinase (XYLK), EC 2.7.1.17
   ATP + D-xylulose -> ADP + H+ + D-xylulose 5-phosphate(2-)  (cytoplasm)
   Genes: ERR2221293.contigs.RAST.CDS.975 or ERR2221293.contigs.RAST.CDS.216
   KEGG R01639; MetaNetX MNXR105255